A KEGG organism pathway
Organism: Ignavigranum ruoffiae (Prokaryotes > Bacteria > Bacilli > Ignavigranum)
Genes are placed on KEGG's reference pathway by orthology. The organism may not use every step.
Only part of this genome's gene assignments is listed here.

## Reactions
L-Glutamate => L-Glutamine. ATP + L-Glutamate + Ammonia <=> ADP + Orthophosphate + L-Glutamine (R00253, EC 6.3.1.2). Catalysed by glutamine synthetase: glnA (M0R79_03055).
L-Glutamine => Ammonia + L-Glutamate. L-Glutamine + H2O <=> L-Glutamate + Ammonia (R00256, EC 3.5.1.2). Catalysed by phosphoribosylformylglycinamidine synthase subunit PurQ / glutaminase: purQ (M0R79_05905).
L-Glutamine => D-Glucosamine 6-phosphate. L-Glutamine + D-Fructose 6-phosphate <=> L-Glutamate + D-Glucosamine 6-phosphate (R00768, EC 2.6.1.16). Catalysed by glutamine---fructose-6-phosphate transaminase (isomerizing): glmS (M0R79_05940).
L-Glutamine => 5-Phosphoribosylamine. 5-Phosphoribosylamine + Diphosphate + L-Glutamate <=> L-Glutamine + 5-Phospho-alpha-D-ribose 1-diphosphate + H2O (R01072, EC 2.4.2.14). Catalysed by amidophosphoribosyltransferase: purF (M0R79_08305).
Pyruvate => L-Alanine. L-Alanine + NAD+ + H2O <=> Pyruvate + Ammonia + NADH + H+ (R00396, EC 1.4.1.1). Catalysed by alanine dehydrogenase: ald (M0R79_08685).

Name of this pathway: Alanine, aspartate and glutamate metabolism - Ignavigranum ruoffiae
KEGG pathway iru00250
Class: Metabolism > Amino acid metabolism
